Cell wall organisation > cutin and suberin > cuticular lipid formation > alkane-forming pathway > CER1-CER3 alkane-forming complex > electron supply module > electron shuttle hemoprotein (Cyt-b5)
Pisum sativum, MapMan bin assignment (PLAZA 5.0)

Identifier: 21.9.1.7.1.3.2
Parent bin: Cell wall organisation > cutin and suberin > cuticular lipid formation > alkane-forming pathway > CER1-CER3 alkane-forming complex > electron supply module

Genes assigned to this bin (6):
- Psat2g132000
- Psat3g001200
- Psat4g163320
- Psat5g038320
- Psat5g074200
- Psat7g236680
